A KEGG organism pathway
Organism: Saccharopolyspora erythraea (Prokaryotes > Bacteria > Actinomycetota > Saccharopolyspora)
Projected from a reference pathway through KEGG orthologs, so not all of it need apply to this organism.

## Reaction sequence 1
1) Palmitoyl-CoA => trans-Hexadec-2-enoyl-CoA. Palmitoyl-CoA + FAD <=> trans-Hexadec-2-enoyl-CoA + FADH2 (R01279, EC 1.3.3.6, 1.3.8.7, 1.3.8.8). Catalysed by acyl-CoA oxidase: SACE_7372, SACE_5537; acyl-CoA dehydrogenase: fadE21 (SACE_2745), acdA-3 (SACE_2850), fadE31 (SACE_5380), SACE_5699, SACE_5025, fadE1 (SACE_4125), fadE13 (SACE_3126), SACE_3565, SACE_3993; long-chain-acyl-CoA dehydrogenase: SACE_6369.
2) trans-Hexadec-2-enoyl-CoA <=> (S)-3-Hydroxyhexadecanoyl-CoA. (S)-3-Hydroxyhexadecanoyl-CoA <=> trans-Hexadec-2-enoyl-CoA + H2O (R04738, EC 4.2.1.17). Catalysed by enoyl-CoA hydratase: echA (SACE_6207); 3-hydroxyacyl-CoA dehydrogenase / enoyl-CoA hydratase / 3-hydroxybutyryl-CoA epimerase: fadB (SACE_6362).
3) (S)-3-Hydroxyhexadecanoyl-CoA <=> 3-Oxopalmitoyl-CoA. (S)-3-Hydroxyhexadecanoyl-CoA + NAD+ <=> 3-Oxopalmitoyl-CoA + NADH + H+ (R04737, EC 1.1.1.35). Catalysed by 3-hydroxyacyl-CoA dehydrogenase / enoyl-CoA hydratase / 3-hydroxybutyryl-CoA epimerase: fadB; 3-hydroxyacyl-CoA dehydrogenase: SACE_5040.
4) 3-Oxopalmitoyl-CoA <=> Tetradecanoyl-CoA + Acetyl-CoA. Tetradecanoyl-CoA + Acetyl-CoA <=> CoA + 3-Oxopalmitoyl-CoA (R03991, EC 2.3.1.16). Catalysed by acetyl-CoA acyltransferase: fadA6 (SACE_2736), fadA (SACE_6363), fadA (SACE_3994), SACE_1824.
5) Tetradecanoyl-CoA => trans-Tetradec-2-enoyl-CoA. Tetradecanoyl-CoA + FAD <=> trans-Tetradec-2-enoyl-CoA + FADH2 (R03990, EC 1.3.3.6, 1.3.8.7, 1.3.8.8). Catalysed by acyl-CoA oxidase: SACE_7372, SACE_5537; acyl-CoA dehydrogenase: fadE21, acdA-3, fadE31, SACE_5699, SACE_5025, fadE1, fadE13, SACE_3565, SACE_3993; long-chain-acyl-CoA dehydrogenase: SACE_6369.
6) trans-Tetradec-2-enoyl-CoA <=> (S)-3-Hydroxytetradecanoyl-CoA. (S)-3-Hydroxytetradecanoyl-CoA <=> trans-Tetradec-2-enoyl-CoA + H2O (R04740, EC 4.2.1.17). Catalysed by enoyl-CoA hydratase: echA; 3-hydroxyacyl-CoA dehydrogenase / enoyl-CoA hydratase / 3-hydroxybutyryl-CoA epimerase: fadB.
7) (S)-3-Hydroxytetradecanoyl-CoA <=> 3-Oxotetradecanoyl-CoA. (S)-3-Hydroxytetradecanoyl-CoA + NAD+ <=> 3-Oxotetradecanoyl-CoA + NADH (R04739, EC 1.1.1.35). Catalysed by 3-hydroxyacyl-CoA dehydrogenase / enoyl-CoA hydratase / 3-hydroxybutyryl-CoA epimerase: fadB; 3-hydroxyacyl-CoA dehydrogenase: SACE_5040.
8) 3-Oxotetradecanoyl-CoA <=> Lauroyl-CoA + Acetyl-CoA. Lauroyl-CoA + Acetyl-CoA <=> CoA + 3-Oxotetradecanoyl-CoA (R03858, EC 2.3.1.16). Catalysed by acetyl-CoA acyltransferase: fadA6, fadA, SACE_1824.
9) Lauroyl-CoA => 2-trans-Dodecenoyl-CoA. Lauroyl-CoA + FAD <=> 2-trans-Dodecenoyl-CoA + FADH2 (R03857, EC 1.3.3.6, 1.3.8.7, 1.3.8.8). Catalysed by acyl-CoA oxidase: SACE_7372, SACE_5537; acyl-CoA dehydrogenase: fadE21, acdA-3, fadE31, SACE_5699, SACE_5025, fadE1, fadE13, SACE_3565, SACE_3993; long-chain-acyl-CoA dehydrogenase: SACE_6369.
10) 2-trans-Dodecenoyl-CoA <=> (S)-3-Hydroxydodecanoyl-CoA. (S)-3-Hydroxydodecanoyl-CoA <=> 2-trans-Dodecenoyl-CoA + H2O (R04170, EC 4.2.1.17). Catalysed by enoyl-CoA hydratase: echA; 3-hydroxyacyl-CoA dehydrogenase / enoyl-CoA hydratase / 3-hydroxybutyryl-CoA epimerase: fadB.
11) (S)-3-Hydroxydodecanoyl-CoA <=> 3-Oxododecanoyl-CoA. (S)-3-Hydroxydodecanoyl-CoA + NAD+ <=> 3-Oxododecanoyl-CoA + NADH + H+ (R04741, EC 1.1.1.35). Catalysed by 3-hydroxyacyl-CoA dehydrogenase / enoyl-CoA hydratase / 3-hydroxybutyryl-CoA epimerase: fadB; 3-hydroxyacyl-CoA dehydrogenase: SACE_5040.
12) 3-Oxododecanoyl-CoA <=> Decanoyl-CoA + Acetyl-CoA. Decanoyl-CoA + Acetyl-CoA <=> CoA + 3-Oxododecanoyl-CoA (R04742, EC 2.3.1.16). Catalysed by acetyl-CoA acyltransferase: fadA6, fadA, SACE_1824.
13) Decanoyl-CoA => trans-Dec-2-enoyl-CoA. Decanoyl-CoA + FAD <=> trans-Dec-2-enoyl-CoA + FADH2 (R04754, EC 1.3.3.6, 1.3.8.7, 1.3.8.8). Catalysed by acyl-CoA oxidase: SACE_7372, SACE_5537; acyl-CoA dehydrogenase: fadE21, acdA-3, fadE31, SACE_5699, SACE_5025, fadE1, fadE13, SACE_3565, SACE_3993; long-chain-acyl-CoA dehydrogenase: SACE_6369.
14) trans-Dec-2-enoyl-CoA <=> (S)-Hydroxydecanoyl-CoA. (S)-Hydroxydecanoyl-CoA <=> trans-Dec-2-enoyl-CoA + H2O (R04744, EC 4.2.1.17). Catalysed by enoyl-CoA hydratase: echA; 3-hydroxyacyl-CoA dehydrogenase / enoyl-CoA hydratase / 3-hydroxybutyryl-CoA epimerase: fadB.
15) (S)-Hydroxydecanoyl-CoA <=> 3-Oxodecanoyl-CoA. (S)-Hydroxydecanoyl-CoA + NAD+ <=> 3-Oxodecanoyl-CoA + NADH + H+ (R04743, EC 1.1.1.35). Catalysed by 3-hydroxyacyl-CoA dehydrogenase: SACE_5040.
16) 3-Oxodecanoyl-CoA <=> Octanoyl-CoA + Acetyl-CoA. Octanoyl-CoA + Acetyl-CoA <=> CoA + 3-Oxodecanoyl-CoA (R03778, EC 2.3.1.16). Catalysed by acetyl-CoA acyltransferase: fadA6, fadA, SACE_1824.
17) Octanoyl-CoA => trans-Oct-2-enoyl-CoA. Octanoyl-CoA + FAD <=> trans-Oct-2-enoyl-CoA + FADH2 (R03777, EC 1.3.3.6, 1.3.8.7, 1.3.8.8). Catalysed by acyl-CoA oxidase: SACE_7372, SACE_5537; acyl-CoA dehydrogenase: fadE21, acdA-3, fadE31, SACE_5699, SACE_5025, fadE1, fadE13, SACE_3565, SACE_3993; long-chain-acyl-CoA dehydrogenase: SACE_6369.
18) trans-Oct-2-enoyl-CoA <=> (S)-3-Hydroxyoctanoyl-CoA. (S)-3-Hydroxyoctanoyl-CoA <=> trans-Oct-2-enoyl-CoA + H2O (R04746, EC 4.2.1.17). Catalysed by enoyl-CoA hydratase: echA; 3-hydroxyacyl-CoA dehydrogenase / enoyl-CoA hydratase / 3-hydroxybutyryl-CoA epimerase: fadB.
19) (S)-3-Hydroxyoctanoyl-CoA <=> 3-Oxooctanoyl-CoA. (S)-3-Hydroxyoctanoyl-CoA + NAD+ <=> 3-Oxooctanoyl-CoA + NADH + H+ (R04745, EC 1.1.1.35). Catalysed by 3-hydroxyacyl-CoA dehydrogenase / enoyl-CoA hydratase / 3-hydroxybutyryl-CoA epimerase: fadB; 3-hydroxyacyl-CoA dehydrogenase: SACE_5040.
20) 3-Oxooctanoyl-CoA <=> Hexanoyl-CoA + Acetyl-CoA. Hexanoyl-CoA + Acetyl-CoA <=> CoA + 3-Oxooctanoyl-CoA (R04747, EC 2.3.1.16). Catalysed by acetyl-CoA acyltransferase: fadA6, fadA, SACE_1824.
21) Hexanoyl-CoA => trans-Hex-2-enoyl-CoA. Hexanoyl-CoA + FAD <=> trans-Hex-2-enoyl-CoA + FADH2 (R04751, EC 1.3.3.6, 1.3.8.7, 1.3.8.8). Catalysed by acyl-CoA oxidase: SACE_7372, SACE_5537; acyl-CoA dehydrogenase: fadE21, acdA-3, fadE31, SACE_5699, SACE_5025, fadE1, fadE13, SACE_3565, SACE_3993; long-chain-acyl-CoA dehydrogenase: SACE_6369.
22) trans-Hex-2-enoyl-CoA <=> (S)-Hydroxyhexanoyl-CoA. (S)-Hydroxyhexanoyl-CoA <=> trans-Hex-2-enoyl-CoA + H2O (R04749, EC 4.2.1.17). Catalysed by enoyl-CoA hydratase: echA; 3-hydroxyacyl-CoA dehydrogenase / enoyl-CoA hydratase / 3-hydroxybutyryl-CoA epimerase: fadB.
23) (S)-Hydroxyhexanoyl-CoA <=> 3-Oxohexanoyl-CoA. (S)-Hydroxyhexanoyl-CoA + NAD+ <=> 3-Oxohexanoyl-CoA + NADH + H+ (R04748, EC 1.1.1.35). Catalysed by 3-hydroxyacyl-CoA dehydrogenase / enoyl-CoA hydratase / 3-hydroxybutyryl-CoA epimerase: fadB; 3-hydroxyacyl-CoA dehydrogenase: SACE_5040.
24) 3-Oxohexanoyl-CoA <=> Butanoyl-CoA + Acetyl-CoA. Acetyl-CoA + Butanoyl-CoA <=> CoA + 3-Oxohexanoyl-CoA (R01177, EC 2.3.1.16, 2.3.1.9). Catalysed by acetyl-CoA C-acetyltransferase: mmgA (SACE_1192), fadA6, SACE_7304, fadA4 (SACE_6236), fadA, catF (SACE_4011), fadA3 (SACE_0897); acetyl-CoA acyltransferase: fadA6, fadA, SACE_1824.
25) Butanoyl-CoA => Crotonoyl-CoA. Butanoyl-CoA + FAD <=> FADH2 + Crotonoyl-CoA (R01175, EC 1.3.3.6, 1.3.8.7). Catalysed by acyl-CoA oxidase: SACE_7372, SACE_5537; acyl-CoA dehydrogenase: fadE21, acdA-3, fadE31, SACE_5699, SACE_5025, fadE1, fadE13, SACE_3565, SACE_3993.
26) Crotonoyl-CoA <=> (S)-3-Hydroxybutanoyl-CoA. (S)-3-Hydroxybutanoyl-CoA <=> Crotonoyl-CoA + H2O (R03026, EC 4.2.1.17). Catalysed by enoyl-CoA hydratase: echA; 3-hydroxyacyl-CoA dehydrogenase / enoyl-CoA hydratase / 3-hydroxybutyryl-CoA epimerase: fadB.
27) (S)-3-Hydroxybutanoyl-CoA <=> Acetoacetyl-CoA. (S)-3-Hydroxybutanoyl-CoA + NAD+ <=> Acetoacetyl-CoA + NADH + H+ (R01975, EC 1.1.1.35). Catalysed by 3-hydroxyacyl-CoA dehydrogenase / enoyl-CoA hydratase / 3-hydroxybutyryl-CoA epimerase: fadB; 3-hydroxyacyl-CoA dehydrogenase: SACE_5040.
28) Acetoacetyl-CoA <=> Acetyl-CoA. 2 Acetyl-CoA <=> CoA + Acetoacetyl-CoA (R00238, EC 2.3.1.16, 2.3.1.9). Catalysed by acetyl-CoA C-acetyltransferase: mmgA, fadA6, SACE_7304, fadA4, fadA, catF, fadA3; acetyl-CoA acyltransferase: fadA6, fadA, SACE_1824.

## Further reactions
  Hexadecanoic acid <=> Palmitoyl-CoA. ATP + Hexadecanoic acid + CoA <=> AMP + Palmitoyl-CoA + Diphosphate (R01280, EC 6.2.1.3). Catalysed by long-chain-fatty-acid---CoA ligase: fadD (SACE_1193), SACE_1694, SACE_5343, SACE_5393, SACE_3409, SACE_3153, SACE_0603, SACE_6950.
  (S)-3-Hydroxybutanoyl-CoA <=> (R)-3-Hydroxybutanoyl-CoA (R03276, EC 5.1.2.3). Catalysed by 3-hydroxyacyl-CoA dehydrogenase / enoyl-CoA hydratase / 3-hydroxybutyryl-CoA epimerase: fadB.
  Glutaryl-CoA => Crotonoyl-CoA. Glutaryl-CoA + FAD <=> FADH2 + Crotonoyl-CoA + CO2 (R02487, EC 1.3.8.6). Catalysed by glutaryl-CoA dehydrogenase: fadE7 (SACE_1911), gcdH2 (SACE_5409).
  Primary alcohol <=> Aldehyde. Primary alcohol + NAD+ <=> Aldehyde + NADH + H+ (R00623, EC 1.1.1.1). Catalysed by S-(hydroxymethyl)glutathione dehydrogenase / alcohol dehydrogenase: SACE_1946; alcohol dehydrogenase, propanol-preferring: SACE_2374, SACE_2738, SACE_2733, SACE_4519.
  Aldehyde <=> Fatty acid. Aldehyde + NAD+ + H2O <=> Fatty acid + NADH + H+ (R00631, EC 1.2.1.3). Catalysed by aldehyde dehydrogenase (NAD+): aldA (SACE_1341), SACE_6565, SACE_2895, SACE_3969, SACE_4926.
  Fatty acid => alpha-Hydroxy fatty acid. [Reduced NADPH---hemoprotein reductase] + Fatty acid + Oxygen <=> alpha-Hydroxy fatty acid + [Oxidized NADPH---hemoprotein reductase] + H2O (R04121, EC 1.14.14.1). Catalysed by cytochrome P450 / NADPH-cytochrome P450 reductase: cypD (SACE_4205).
  Oxidized rubredoxin => Reduced rubredoxin. 2 Reduced rubredoxin + NAD+ + H+ <=> 2 Oxidized rubredoxin + NADH (R02000, EC 1.18.1.3). Catalysed by 3-phenylpropionate/trans-cinnamate dioxygenase ferredoxin reductase component: fprC (SACE_4511), fprC (SACE_3145), SACE_3433, fprD (SACE_4041).

The pathway described above: Fatty acid degradation - Saccharopolyspora erythraea
KEGG pathway sen00071
Class: Metabolism > Lipid metabolism

## Modules complete in this genome
  beta-Oxidation, acyl-CoA synthesis (M00086)
  beta-Oxidation (M00087)
